One subsystem of AGORA2 Vibrio cholerae A1552, a genome-scale metabolic model of Vibrio cholerae A1552, version 2.01: 10 reactions and 5 genes.

1. Amylomaltase (maltotriose), EC 2.4.1.25
   Maltose + maltotriose => D-glucose + Maltotetraose  (cytosol)
   Genes: C1H56_RS14280
   MetaNetX MNXR94163

2. Amylomaltase (maltotetraose), EC 2.4.1.25
   Maltose + Maltotetraose => D-glucose + maltopentaose  (cytosol)
   Genes: C1H56_RS14280
   MetaNetX MNXR94164

3. Amylomaltase (maltopentaose), EC 2.4.1.25
   Maltose + maltopentaose => D-glucose + Maltohexaose  (cytosol)
   Genes: C1H56_RS14280
   MetaNetX MNXR94165

4. Amylomaltase (maltohexaose), EC 2.4.1.25
   Maltose + Maltohexaose => D-glucose + maltoheptaose  (cytosol)
   Genes: C1H56_RS14280
   MetaNetX MNXR94166

5. beta-fructofuranosidase, EC 3.2.1.26
   H2O + Sucrose 6-phosphate => D-Fructose + D-Glucose 6-phosphate  (cytosol)
   MetaNetX MNXR82862

6. glycogen synthase (ADPGlc), EC 2.4.1.21
   ADP alpha-D-glucoside(2-) => ADP + Glycogen + H+  (cytosol)
   Genes: C1H56_RS07675
   MetaNetX MNXR80378

7. glycogen phosphorylase
   Glycogen + phosphate => D-Glucose 1-phosphate  (cytosol)
   Genes: C1H56_RS14275
   MetaNetX MNXR93939

8. maltose-6-phosphate hydrolase, EC 3.2.1.122
   H2O + Maltose 6-phosphate => D-Glucose 6-phosphate + D-glucose  (cytosol)
   MetaNetX MNXR93691

9. trehalose-6-phosphate hydrolase, EC 3.2.1.93
   H2O + alpha,alpha-Trehalose 6-phosphate => D-Glucose 6-phosphate + D-glucose  (cytosol)
   Genes: C1H56_RS03355
   MetaNetX MNXR93690

10. UDPglucose Pyrophosphohydrolase, EC 3.6.1.45, 3.6.1.8, 3.6.1.9
   H2O + UDPglucose => D-Glucose 1-phosphate + 2 H+ + UMP  (cytosol)
   Genes: C1H56_RS09810
   KEGG R00287; MetaNetX MNXR105070

Subsystem: Starch and sucrose metabolism